Organism: Acinetobacter defluvii. Proteins placed by automatic annotation (unreviewed entries).

Sub-pathway: glutathione from L-cysteine and L-glutamate
Step 1 of 2: glutamate--cysteine ligase (EC 6.3.2.2). Genes: gshA (DJ533_17815, A0A2S2FH31)
  L-cysteine + L-glutamate + ATP = gamma-L-glutamyl-L-cysteine + ADP + phosphate + H(+) [RHEA:13285]
Step 2 of 2: glutathione synthase (EC 6.3.2.3). Genes: gshB (DJ533_03000, A0A2S2F9P4)
  gamma-L-glutamyl-L-cysteine + glycine + ATP = glutathione + ADP + phosphate + H(+) [RHEA:13557]

Pathway: glutathione biosynthesis (sulfur metabolism) in Acinetobacter defluvii.
